A KEGG organism pathway
Organism: Teleopsis dalmanni (Malaysian stalk-eyed fly) (Eukaryotes > Animals > Insects > Diptera)
Derived from the reference map by orthology, which does not show that the pathway is active here.

Reactions:
  (1R,2S)-Naphthalene 1,2-oxide => (1R)-Hydroxy-(2R)-glutathionyl-1,2-dihydronaphthalene. (1R,2S)-Naphthalene 1,2-oxide + Glutathione <=> (1R)-Hydroxy-(2R)-glutathionyl-1,2-dihydronaphthalene (R07002, EC 2.5.1.18). Catalysed by glutathione S-transferase: 119664453, 119666834, 119666835, GstT3 (119667256), GstO1 (119668704), 119669190, 119669197, 119671540, 119671541, 119671585, Mgstl (119671586), 119674658, 119677956, 119677962, 119679050, 119679051, 119679053, 119679425, 119679647, GstE11 (119679681), 119680118, 119680833, 119680912, 119681173, GstD11 (119681349), 119681394, GstT1 (119682053), 119682490, 119682510, 119682753, 119682754, 119682900, 119683033, 119683040, 119683041, 119683090, 119683217, 119683218, GstE12 (119683751), 119683902, 119684013, 119684292, 119684667, GstE13 (119685846), GstE14 (119686487); prostaglandin-H2 D-isomerase / glutathione transferase: GstS1 (119685720).
  1,2-Dihydronaphthalene-1,2-diol => Naphthalene-1,2-diol. 1,2-Dihydronaphthalene-1,2-diol + NADP+ <=> Naphthalene-1,2-diol + NADPH + H+ (R07015, EC 1.3.1.20). Catalysed by dihydrodiol dehydrogenase / D-xylose 1-dehydrogenase (NADP): 119687712.
  (1S,2R)-Naphthalene 1,2-oxide => (1R)-Glutathionyl-(2R)-hydroxy-1,2-dihydronaphthalene. (1S,2R)-Naphthalene 1,2-oxide + Glutathione <=> (1R)-Glutathionyl-(2R)-hydroxy-1,2-dihydronaphthalene (R07003, EC 2.5.1.18). Catalysed by glutathione S-transferase: 119664453, 119666834, 119666835, GstT3, GstO1, 119669190, 119669197, 119671540, 119671541, 119671585, Mgstl, 119674658, 119677956, 119677962, 119679050, 119679051, 119679053, 119679425, 119679647, GstE11, 119680118, 119680833, 119680912, 119681173, GstD11, 119681394, GstT1, 119682490, 119682510, 119682753, 119682754, 119682900, 119683033, 119683040, 119683041, 119683090, 119683217, 119683218, GstE12, 119683902, 119684013, 119684292, 119684667, GstE13, GstE14; prostaglandin-H2 D-isomerase / glutathione transferase: GstS1.
  (1S,2R)-Naphthalene 1,2-oxide => (1S)-Hydroxy-(2S)-glutathionyl-1,2-dihydronaphthalene. (1S,2R)-Naphthalene 1,2-oxide + Glutathione <=> (1S)-Hydroxy-(2S)-glutathionyl-1,2-dihydronaphthalene (R07004, EC 2.5.1.18). Catalysed by glutathione S-transferase: 119664453, 119666834, 119666835, GstT3, GstO1, 119669190, 119669197, 119671540, 119671541, 119671585, Mgstl, 119674658, 119677956, 119677962, 119679050, 119679051, 119679053, 119679425, 119679647, GstE11, 119680118, 119680833, 119680912, 119681173, GstD11, 119681394, GstT1, 119682490, 119682510, 119682753, 119682754, 119682900, 119683033, 119683040, 119683041, 119683090, 119683217, 119683218, GstE12, 119683902, 119684013, 119684292, 119684667, GstE13, GstE14; prostaglandin-H2 D-isomerase / glutathione transferase: GstS1.
  1-Nitronaphthalene-7,8-oxide => 1-Nitro-7-hydroxy-8-glutathionyl-7,8-dihydronaphthalene. 1-Nitronaphthalene-7,8-oxide + Glutathione <=> 1-Nitro-7-hydroxy-8-glutathionyl-7,8-dihydronaphthalene (R07023, EC 2.5.1.18). Catalysed by glutathione S-transferase: 119664453, 119666834, 119666835, GstT3, GstO1, 119669190, 119669197, 119671540, 119671541, 119671585, Mgstl, 119674658, 119677956, 119677962, 119679050, 119679051, 119679053, 119679425, 119679647, GstE11, 119680118, 119680833, 119680912, 119681173, GstD11, 119681394, GstT1, 119682490, 119682510, 119682753, 119682754, 119682900, 119683033, 119683040, 119683041, 119683090, 119683217, 119683218, GstE12, 119683902, 119684013, 119684292, 119684667, GstE13, GstE14; prostaglandin-H2 D-isomerase / glutathione transferase: GstS1.
  1-Nitronaphthalene-7,8-oxide => 1-Nitro-7-glutathionyl-8-hydroxy-7,8-dihydronaphthalene. 1-Nitronaphthalene-7,8-oxide + Glutathione <=> 1-Nitro-7-glutathionyl-8-hydroxy-7,8-dihydronaphthalene (R07024, EC 2.5.1.18). Catalysed by glutathione S-transferase: 119664453, 119666834, 119666835, GstT3, GstO1, 119669190, 119669197, 119671540, 119671541, 119671585, Mgstl, 119674658, 119677956, 119677962, 119679050, 119679051, 119679053, 119679425, 119679647, GstE11, 119680118, 119680833, 119680912, 119681173, GstD11, 119681394, GstT1, 119682490, 119682510, 119682753, 119682754, 119682900, 119683033, 119683040, 119683041, 119683090, 119683217, 119683218, GstE12, 119683902, 119684013, 119684292, 119684667, GstE13, GstE14; prostaglandin-H2 D-isomerase / glutathione transferase: GstS1.
  1-Nitronaphthalene-5,6-oxide => 1-Nitro-5-hydroxy-6-glutathionyl-5,6-dihydronaphthalene. 1-Nitronaphthalene-5,6-oxide + Glutathione <=> 1-Nitro-5-hydroxy-6-glutathionyl-5,6-dihydronaphthalene (R07025, EC 2.5.1.18). Catalysed by glutathione S-transferase: 119664453, 119666834, 119666835, GstT3, GstO1, 119669190, 119669197, 119671540, 119671541, 119671585, Mgstl, 119674658, 119677956, 119677962, 119679050, 119679051, 119679053, 119679425, 119679647, GstE11, 119680118, 119680833, 119680912, 119681173, GstD11, 119681394, GstT1, 119682490, 119682510, 119682753, 119682754, 119682900, 119683033, 119683040, 119683041, 119683090, 119683217, 119683218, GstE12, 119683902, 119684013, 119684292, 119684667, GstE13, GstE14; prostaglandin-H2 D-isomerase / glutathione transferase: GstS1.
  1-Nitronaphthalene-5,6-oxide => 1-Nitro-5-glutathionyl-6-hydroxy-5,6-dihydronaphthalene. 1-Nitronaphthalene-5,6-oxide + Glutathione <=> 1-Nitro-5-glutathionyl-6-hydroxy-5,6-dihydronaphthalene (R07026, EC 2.5.1.18). Catalysed by glutathione S-transferase: 119664453, 119666834, 119666835, GstT3, GstO1, 119669190, 119669197, 119671540, 119671541, 119671585, Mgstl, 119674658, 119677956, 119677962, 119679050, 119679051, 119679053, 119679425, 119679647, GstE11, 119680118, 119680833, 119680912, 119681173, GstD11, 119681394, GstT1, 119682490, 119682510, 119682753, 119682754, 119682900, 119683033, 119683040, 119683041, 119683090, 119683217, 119683218, GstE12, 119683902, 119684013, 119684292, 119684667, GstE13, GstE14; prostaglandin-H2 D-isomerase / glutathione transferase: GstS1.
  Bromobenzene-3,4-oxide => 3,4-Dihydro-3-hydroxy-4-S-glutathionyl bromobenzene. Bromobenzene-3,4-oxide + Glutathione <=> 3,4-Dihydro-3-hydroxy-4-S-glutathionyl bromobenzene (R07069, EC 2.5.1.18). Catalysed by glutathione S-transferase: 119664453, 119666834, 119666835, GstT3, GstO1, 119669190, 119669197, 119671540, 119671541, 119671585, Mgstl, 119674658, 119677956, 119677962, 119679050, 119679051, 119679053, 119679425, 119679647, GstE11, 119680118, 119680833, 119680912, 119681173, GstD11, 119681394, GstT1, 119682490, 119682510, 119682753, 119682754, 119682900, 119683033, 119683040, 119683041, 119683090, 119683217, 119683218, GstE12, 119683902, 119684013, 119684292, 119684667, GstE13, GstE14; prostaglandin-H2 D-isomerase / glutathione transferase: GstS1.
  Bromobenzene-2,3-oxide => 2,3-Dihydro-2-S-glutathionyl-3-hydroxy bromobenzene. Bromobenzene-2,3-oxide + Glutathione <=> 2,3-Dihydro-2-S-glutathionyl-3-hydroxy bromobenzene (R07070, EC 2.5.1.18). Catalysed by glutathione S-transferase: 119664453, 119666834, 119666835, GstT3, GstO1, 119669190, 119669197, 119671540, 119671541, 119671585, Mgstl, 119674658, 119677956, 119677962, 119679050, 119679051, 119679053, 119679425, 119679647, GstE11, 119680118, 119680833, 119680912, 119681173, GstD11, 119681394, GstT1, 119682490, 119682510, 119682753, 119682754, 119682900, 119683033, 119683040, 119683041, 119683090, 119683217, 119683218, GstE12, 119683902, 119684013, 119684292, 119684667, GstE13, GstE14; prostaglandin-H2 D-isomerase / glutathione transferase: GstS1.
  Benzo[a]pyrene-7,8-dihydrodiol => 7,8-Dihydro-7-hydroxy-8-S-glutathionyl-benzo[a]pyrene. Benzo[a]pyrene-7,8-dihydrodiol + Glutathione <=> 7,8-Dihydro-7-hydroxy-8-S-glutathionyl-benzo[a]pyrene + H2O (R07084, EC 2.5.1.18). Catalysed by glutathione S-transferase: 119664453, 119666834, 119666835, GstT3, GstO1, 119669190, 119669197, 119671540, 119671541, 119671585, Mgstl, 119674658, 119677956, 119677962, 119679050, 119679051, 119679053, 119679425, 119679647, GstE11, 119680118, 119680833, 119680912, 119681173, GstD11, 119681394, GstT1, 119682490, 119682510, 119682753, 119682754, 119682900, 119683033, 119683040, 119683041, 119683090, 119683217, 119683218, GstE12, 119683902, 119684013, 119684292, 119684667, GstE13, GstE14; prostaglandin-H2 D-isomerase / glutathione transferase: GstS1.
  Benzo[a]pyrene-4,5-oxide => 4,5-Dihydro-4-hydroxy-5-S-glutathionyl-benzo[a]pyrene. Benzo[a]pyrene-4,5-oxide + Glutathione <=> 4,5-Dihydro-4-hydroxy-5-S-glutathionyl-benzo[a]pyrene (R07083, EC 2.5.1.18). Catalysed by glutathione S-transferase: 119664453, 119666834, 119666835, GstT3, GstO1, 119669190, 119669197, 119671540, 119671541, 119671585, Mgstl, 119674658, 119677956, 119677962, 119679050, 119679051, 119679053, 119679425, 119679647, GstE11, 119680118, 119680833, 119680912, 119681173, GstD11, 119681394, GstT1, 119682490, 119682510, 119682753, 119682754, 119682900, 119683033, 119683040, 119683041, 119683090, 119683217, 119683218, GstE12, 119683902, 119684013, 119684292, 119684667, GstE13, GstE14; prostaglandin-H2 D-isomerase / glutathione transferase: GstS1.
  2,2-Dichloroacetaldehyde => S-(2,2-Dichloro-1-hydroxy)ethyl glutathione. 2,2-Dichloroacetaldehyde + Glutathione <=> S-(2,2-Dichloro-1-hydroxy)ethyl glutathione (R07091, EC 2.5.1.18). Catalysed by glutathione S-transferase: 119664453, 119666834, 119666835, GstT3, GstO1, 119669190, 119669197, 119671540, 119671541, 119671585, Mgstl, 119674658, 119677956, 119677962, 119679050, 119679051, 119679053, 119679425, 119679647, GstE11, 119680118, 119680833, 119680912, 119681173, GstD11, 119681394, GstT1, 119682490, 119682510, 119682753, 119682754, 119682900, 119683033, 119683040, 119683041, 119683090, 119683217, 119683218, GstE12, 119683902, 119684013, 119684292, 119684667, GstE13, GstE14; prostaglandin-H2 D-isomerase / glutathione transferase: GstS1.
  1,1-Dichloroethylene epoxide => 2-(S-Glutathionyl)acetyl chloride. 1,1-Dichloroethylene epoxide + Glutathione <=> 2-(S-Glutathionyl)acetyl chloride + Hydrochloric acid (R07092, EC 2.5.1.18). Catalysed by glutathione S-transferase: 119664453, 119666834, 119666835, GstT3, GstO1, 119669190, 119669197, 119671540, 119671541, 119671585, Mgstl, 119674658, 119677956, 119677962, 119679050, 119679051, 119679053, 119679425, 119679647, GstE11, 119680118, 119680833, 119680912, 119681173, GstD11, 119681394, GstT1, 119682490, 119682510, 119682753, 119682754, 119682900, 119683033, 119683040, 119683041, 119683090, 119683217, 119683218, GstE12, 119683902, 119684013, 119684292, 119684667, GstE13, GstE14; prostaglandin-H2 D-isomerase / glutathione transferase: GstS1.
  2-(S-Glutathionyl)acetyl chloride => 2-(S-Glutathionyl)acetyl glutathione. 2-(S-Glutathionyl)acetyl chloride + Glutathione <=> 2-(S-Glutathionyl)acetyl glutathione + Hydrochloric acid (R07094, EC 2.5.1.18). Catalysed by glutathione S-transferase: 119664453, 119666834, 119666835, GstT3, GstO1, 119669190, 119669197, 119671540, 119671541, 119671585, Mgstl, 119674658, 119677956, 119677962, 119679050, 119679051, 119679053, 119679425, 119679647, GstE11, 119680118, 119680833, 119680912, 119681173, GstD11, 119681394, GstT1, 119682490, 119682510, 119682753, 119682754, 119682900, 119683033, 119683040, 119683041, 119683090, 119683217, 119683218, GstE12, 119683902, 119684013, 119684292, 119684667, GstE13, GstE14; prostaglandin-H2 D-isomerase / glutathione transferase: GstS1.
  Chloroacetyl chloride => S-(2-Chloroacetyl)glutathione. Chloroacetyl chloride + Glutathione <=> S-(2-Chloroacetyl)glutathione + Hydrochloric acid (R07093, EC 2.5.1.18). Catalysed by glutathione S-transferase: 119664453, 119666834, 119666835, GstT3, GstO1, 119669190, 119669197, 119671540, 119671541, 119671585, Mgstl, 119674658, 119677956, 119677962, 119679050, 119679051, 119679053, 119679425, 119679647, GstE11, 119680118, 119680833, 119680912, 119681173, GstD11, 119681394, GstT1, 119682490, 119682510, 119682753, 119682754, 119682900, 119683033, 119683040, 119683041, 119683090, 119683217, 119683218, GstE12, 119683902, 119684013, 119684292, 119684667, GstE13, GstE14; prostaglandin-H2 D-isomerase / glutathione transferase: GstS1.
  Chloral hydrate => Trichloroacetate. Chloral hydrate + NAD+ <=> Trichloroacetate + NADH + H+ (R07104, EC 1.2.1.5). Catalysed by aldehyde dehydrogenase (NAD(P)+): Aldh-III (119683976).
  Chloral hydrate => Trichloroethanol. Chloral hydrate + NADH + H+ <=> Trichloroethanol + NAD+ + H2O (R07105, EC 1.1.1.1). Catalysed by S-(hydroxymethyl)glutathione dehydrogenase / alcohol dehydrogenase: 119678579, 119680637, 119680766, 119680844, 119683933, 119685732.
  Trichloroethanol <=> Trichloroethanol glucuronide. Trichloroethanol + UDP-glucuronate <=> Trichloroethanol glucuronide + UDP (R07106, EC 2.4.1.17). Catalysed by glucuronosyltransferase: 119662186, 119663041, 119663066, 119663247, 119666570, 119666571, 119666572, 119666574, 119667571, 119669656, Ugt36A1 (119669888), 119672486, 119674140, 119684972, Ugt301D1 (119689147), 119690017, 119690205, Ugt37C2 (119690275).
  Trichloroethene => S-(1,2-Dichlorovinyl)glutathione. Trichloroethene + Glutathione <=> S-(1,2-Dichlorovinyl)glutathione + Hydrochloric acid (R07100, EC 2.5.1.18). Catalysed by glutathione S-transferase: 119664453, 119666834, 119666835, GstT3, GstO1, 119669190, 119669197, 119671540, 119671541, 119671585, Mgstl, 119674658, 119677956, 119677962, 119679050, 119679051, 119679053, 119679425, 119679647, GstE11, 119680118, 119680833, 119680912, 119681173, GstD11, 119681394, GstT1, 119682490, 119682510, 119682753, 119682754, 119682900, 119683033, 119683040, 119683041, 119683090, 119683217, 119683218, GstE12, 119683902, 119684013, 119684292, 119684667, GstE13, GstE14; prostaglandin-H2 D-isomerase / glutathione transferase: GstS1.
  2-Bromoacetaldehyde => S-(Formylmethyl)glutathione. 2-Bromoacetaldehyde + Glutathione <=> S-(Formylmethyl)glutathione + Hydrobromic acid (R07116, EC 2.5.1.18). Catalysed by glutathione S-transferase: 119664453, 119666834, 119666835, GstT3, GstO1, 119669190, 119669197, 119671540, 119671541, 119671585, Mgstl, 119674658, 119677956, 119677962, 119679050, 119679051, 119679053, 119679425, 119679647, GstE11, 119680118, 119680833, 119680912, 119681173, GstD11, 119681394, GstT1, 119682490, 119682510, 119682753, 119682754, 119682900, 119683033, 119683040, 119683041, 119683090, 119683217, 119683218, GstE12, 119683902, 119684013, 119684292, 119684667, GstE13, GstE14; prostaglandin-H2 D-isomerase / glutathione transferase: GstS1.
  1,2-Dibromoethane => Glutathione episulfonium ion. 1,2-Dibromoethane + Glutathione + H+ <=> Glutathione episulfonium ion + 2 Hydrobromic acid (R07113, EC 2.5.1.18). Catalysed by glutathione S-transferase: 119664453, 119666834, 119666835, GstT3, GstO1, 119669190, 119669197, 119671540, 119671541, 119671585, Mgstl, 119674658, 119677956, 119677962, 119679050, 119679051, 119679053, 119679425, 119679647, GstE11, 119680118, 119680833, 119680912, 119681173, GstD11, 119681394, GstT1, 119682490, 119682510, 119682753, 119682754, 119682900, 119683033, 119683040, 119683041, 119683090, 119683217, 119683218, GstE12, 119683902, 119684013, 119684292, 119684667, GstE13, GstE14; prostaglandin-H2 D-isomerase / glutathione transferase: GstS1.
  Aflatoxin B1-exo-8,9-epoxide => Aflatoxin B1exo-8,9-epoxide-GSH. Aflatoxin B1-exo-8,9-epoxide + Glutathione <=> Aflatoxin B1exo-8,9-epoxide-GSH (R09409, EC 2.5.1.18). Catalysed by glutathione S-transferase: 119664453, 119666834, 119666835, GstT3, GstO1, 119669190, 119669197, 119671540, 119671541, 119671585, Mgstl, 119674658, 119677956, 119677962, 119679050, 119679051, 119679053, 119679425, 119679647, GstE11, 119680118, 119680833, 119680912, 119681173, GstD11, 119681394, GstT1, 119682490, 119682510, 119682753, 119682754, 119682900, 119683033, 119683040, 119683041, 119683090, 119683217, 119683218, GstE12, 119683902, 119684013, 119684292, 119684667, GstE13, GstE14; prostaglandin-H2 D-isomerase / glutathione transferase: GstS1.
  Links 4-(Methylnitrosamino)-1-(3-pyridyl)-1-butanol and 4-(Methylnitrosamino)-1-(3-pyridyl)-1-butanol glucuronide. 4-(Methylnitrosamino)-1-(3-pyridyl)-1-butanol + UDP-glucuronate <=> 4-(Methylnitrosamino)-1-(3-pyridyl)-1-butanol glucuronide + UDP (R09426, EC 2.4.1.17). Catalysed by glucuronosyltransferase: 119662186, 119663041, 119663066, 119663247, 119666570, 119666571, 119666572, 119666574, 119667571, 119669656, Ugt36A1, 119672486, 119674140, 119684972, Ugt301D1, 119690017, 119690205, Ugt37C2.
  Links 4-(Methylnitrosamino)-1-(3-pyridyl)-1-butanol and NNAL-N-glucuronide. 4-(Methylnitrosamino)-1-(3-pyridyl)-1-butanol + UDP-glucuronate <=> NNAL-N-glucuronide + UDP (R09427, EC 2.4.1.17). Catalysed by glucuronosyltransferase: 119662186, 119663041, 119663066, 119663247, 119666570, 119666571, 119666572, 119666574, 119667571, 119669656, Ugt36A1, 119672486, 119674140, 119684972, Ugt301D1, 119690017, 119690205, Ugt37C2.

Compounds on the reference map, across all species:
Nicotine; Naphthalene; 1,4-Naphthoquinone; Naphthalene-1,2-diol; 1,2-Dihydronaphthalene-1,2-diol; Chloroacetic acid; Trichloroethene; Aflatoxin B1; Chloral hydrate; Trichloroethanol; Benzo[a]pyrene; Bromobenzene; 1,2-Dibromoethane; TCE epoxide; Dichloroacetate; Trichloroacetate; Aflatoxin B1exo-8,9-epoxide-GSH; 2-Naphthol; 1-Naphthol; 1,1-Dichloroethylene; 1-Nitronaphthalene; 4-Bromophenol; 9-Hydroxybenzo[a]pyrene; 1,2-Naphthoquinone; 1,2-Dihydroxy-3,4-epoxy-1,2,3,4-tetrahydronaphthalene; 1,4-Dihydroxynaphthalene; (1R,2S)-Naphthalene 1,2-oxide; (1S,2R)-Naphthalene 1,2-oxide; 1-Nitrosonaphthalene; N-Hydroxy-1-aminonaphthalene; 1-Naphthylamine; (1R)-Hydroxy-(2R)-glutathionyl-1,2-dihydronaphthalene; (1S)-Hydroxy-(2S)-glutathionyl-1,2-dihydronaphthalene; (1R)-Glutathionyl-(2R)-hydroxy-1,2-dihydronaphthalene; (1R)-Hydroxy-(2R)-N-acetyl-L-cysteinyl-1,2-dihydronaphthalene; (1R)-N-Acetyl-L-cysteinyl-(2R)-hydroxy-1,2-dihydronaphthalene; (1S)-Hydroxy-(2S)-N-acetyl-L-cysteinyl-1,2-dihydronaphthalene; (1R,2R)-3-[(1,2-Dihydro-2-hydroxy-1-naphthalenyl)thio]-2-oxopropanoic acid; 1-Nitronaphthalene-5,6-oxide; 1-Nitro-5,6-dihydroxy-dihydronaphthalene; 1-Nitronaphthalene-7,8-oxide; 1-Nitro-7-hydroxy-8-glutathionyl-7,8-dihydronaphthalene; 1-Nitro-7-glutathionyl-8-hydroxy-7,8-dihydronaphthalene; 1-Nitro-5-hydroxy-6-glutathionyl-5,6-dihydronaphthalene; 1-Nitro-5-glutathionyl-6-hydroxy-5,6-dihydronaphthalene; Bromobenzene-3,4-oxide; Bromobenzene-2,3-oxide; 2-Bromophenol; Bromobenzene-2,3-dihydrodiol; 4-Bromocatechol; Bromobenzene-3,4-dihydrodiol; 4-Bromophenol-2,3-epoxide; 4-Bromo-3,5-cyclohexadiene-1,2-dione; 3,4-Dihydro-3-hydroxy-4-S-glutathionyl bromobenzene; 2,3-Dihydro-2-S-glutathionyl-3-hydroxy bromobenzene; Benzo[a]pyrene-9,10-oxide; Benzo[a]pyrene-7,8-oxide; Benzo[a]pyrene-4,5-oxide; Benzo[a]pyrene-7,8-dihydrodiol; Benzo[a]pyrene-7,8-dihydrodiol-9,10-oxide; 9-Hydroxybenzo[a]pyrene-4,5-oxide; 4,5-Dihydro-4-hydroxy-5-S-glutathionyl-benzo[a]pyrene; 7,8-Dihydro-7-hydroxy-8-S-glutathionyl-benzo[a]pyrene; 1,1-Dichloroethylene epoxide; 2,2-Dichloroacetaldehyde; Chloroacetyl chloride; 2,2-Dichloro-1,1-ethanediol; S-(2,2-Dichloro-1-hydroxy)ethyl glutathione; 2-S-Glutathionyl acetate; 2-(S-Glutathionyl)acetyl glutathione; S-(2-Chloroacetyl)glutathione; 2-(S-Glutathionyl)acetyl chloride; Chloral; Dichloroacetyl chloride; S-(1,2-Dichlorovinyl)glutathione; Trichloroethanol glucuronide; 2-Bromoacetaldehyde; S-(Formylmethyl)glutathione; Thiodiacetic acid; Thiodiacetic acid sulfoxide; Glutathione episulfonium ion; S-(2-Hydroxyethyl)glutathione; S-(2-Hydroxyethyl)-N-acetyl-L-cysteine; S-[2-(N7-Guanyl)ethyl]-N-acetyl-L-cysteine; 4-(N-Nitrosomethylamino)-1-(3-pyridyl)-1-butanone; Aflatoxin M1; 7,12-Dimethylbenz[a]anthracene; 1a,11b-Dihydro-4,9-dimethylbenz[a]anthra[3,4-b]oxirene; trans-3,4-Dihydro-3,4-dihydroxy-7,12-dimethylbenz[a]anthracene; (1aalpha,2beta,3alpha,11calpha)-1a,2,3,11c-Tetrahydro-6,11-dimethylbenzo[6,7]phenanthro[3,4-b]oxirene-2,3-diol; 7-Hydroxymethyl-12-methylbenz[a]anthracene; 7-Hydroxymethyl-12-methylbenz[a]anthracene sulfate; 4-[(Hydroxymethyl)nitrosoamino]-1-(3-pyridinyl)-1-butanone; 4-(Nitrosoamino)-1-(3-pyridinyl)-1-butanone; 4-Hydroxy-1-(3-pyridinyl)-1-butanone; 4-Hydroxy-4-(methylnitrosoamino)-1-(3-pyridinyl)-1-butanone; 4-Oxo-1-(3-pyridyl)-1-butanone; N-Nitrosomethanamine; 3-Succinoylpyridine; 4-(Methylnitrosamino)-1-(3-pyridyl)-1-butanol; 1-(Methylnitrosoamino)-4-(3-pyridinyl)-1,4-butanediol; 5-(3-Pyridyl)-2-hydroxytetrahydrofuran; gamma-Hydroxy-3-pyridinebutanoate; alpha-[3-[(Hydroxymethyl)nitrosoamino]propyl]-3-pyridinemethanol; alpha-[3-(Nitrosoamino)propyl]-3-pyridinemethanol; 1-(3-Pyridinyl)-1,4-butanediol; Aflatoxin Q1; Aflatoxin B1-exo-8,9-epoxide; Aflatoxin B1 diol; Aflatoxin B1 dialdehyde; 6-[2,3-Dihydroxy-1-(hydroxymethyl)propyl]-1,2-dihydro-7-hydroxy-9-methoxy-cyclopenta[c][1]benzopyran-3,4-dione; 1,2,3,4-Tetrahydro-alpha,7-dihydroxy-beta-(hydroxymethyl)-9-methoxy-3,4-dioxocyclopenta[c][1]benzopyran-6-propanal; alpha-(1,2-Dihydroxyethyl)-1,2,3,4-tetrahydro-7-hydroxy-9-methoxy-3,4-dioxocyclopenta[c][1]benzopyran-6-acetaldehyde; Aflatoxin-M1-8,9-epoxide; Aflatoxin B1-endo-8,9-epoxide; 4-(Methylnitrosamino)-1-(1-oxido-3-pyridinyl)-1-butanone; 4-(Methylnitrosamino)-1-(3-pyridyl-N-oxide)-1-butanol; 7,12-Dimethylbenz[a]anthracene 5,6-oxide; 4-(Methylnitrosamino)-1-(3-pyridyl)-1-butanol glucuronide; NNAL-N-glucuronide; trans-5,6-Dihydro-5,6-dihydroxy-7,12-dimethylbenz[a]anthracene

Name of this pathway: Metabolism of xenobiotics by cytochrome P450 - Teleopsis dalmanni (Malaysian stalk-eyed fly)
KEGG pathway tda00980
Class: Metabolism > Xenobiotics biodegradation and metabolism
